Organism: Chenopodium quinoa
Source: MapMan bin assignment (MapMan store resource 546)

Regulatory factor (3):
aur62026580-ra, aur62026600-ra, aur62039407-ra

Regulatory factor (4):
aur62000473-ra, aur62002489-ra, aur62006815-ra, aur62023704-ra

MapMan bin: RNA biosynthesis > organelle machinery > RNA polymerase activities > plastid-encoded RNA polymerase (PEP) complex > PEP assembly/activity regulation
Identifier: 15.6.1.2.4
Parent bin: RNA biosynthesis > organelle machinery > RNA polymerase activities > plastid-encoded RNA polymerase (PEP) complex
Child terms with annotated genes: RNA biosynthesis > organelle machinery > RNA polymerase activities > plastid-encoded RNA polymerase (PEP) complex > PEP assembly/activity regulation > regulatory factor (PRIN2) (3); RNA biosynthesis > organelle machinery > RNA polymerase activities > plastid-encoded RNA polymerase (PEP) complex > PEP assembly/activity regulation > regulatory factor (NCP/RCB) (4)
